MapMan bin: Cell wall organisation > cellulose > cellulose synthase complex (CSC) > microtubule-dependent CSC insertion > microtubule-interacting protein (CC)
Species: Magnolia biondii
Database: MapMan bin assignment (PLAZA 5.0)
Identifier: 21.1.1.4.1
Parent bin: Cell wall organisation > cellulose > cellulose synthase complex (CSC) > microtubule-dependent CSC insertion

Genes assigned to this bin (2):
- MBI05_g32370_MAGBIO
- MBI16_g18336_MAGBIO
